Reactions with no subsystem in Enhydrobacter aerosaccus ATCC 27094
Subsystem of AGORA2 Enhydrobacter aerosaccus ATCC 27094, a genome-scale metabolic model of Enhydrobacter aerosaccus ATCC 27094, version 2.01. It holds 26 reactions and 17 genes.

1. ATP synthase (four protons for one ATP), periplasmatic (ATPS4pp)
   ADP [cytosol] + 4 H+ [periplasm] + phosphate [cytosol] => ATP [cytosol] + H2O [cytosol] + 3 H+ [cytosol]

2. cytochrome-c oxidase (2 protons) (CYO1b), EC 1.9.3.1
   2 Ferrocytochrome C + 2 H+ + 0.5 O2 => 2 Ferricytochrome c + H2O  (cytosol)
   Genes: Enhydrobacter_aerosaccus_ATCC_27094__.RAST.CDS.3825 or Enhydrobacter_aerosaccus_ATCC_27094__.RAST.CDS.919 or (Enhydrobacter_aerosaccus_ATCC_27094__.RAST.CDS.68 or Enhydrobacter_aerosaccus_ATCC_27094__.RAST.CDS.3826) or Enhydrobacter_aerosaccus_ATCC_27094__.RAST.CDS.921 or Enhydrobacter_aerosaccus_ATCC_27094__.RAST.CDS.922 or Enhydrobacter_aerosaccus_ATCC_27094__.RAST.CDS.3830

3. cytochrome-c oxidase (H+/e- = 2), periplasmatic (CYOO3pp)
   2 Ferrocytochrome C [cytosol] + 6 H+ [cytosol] + 0.5 O2 [cytosol] => 2 Ferricytochrome c [cytosol] + H2O [cytosol] + 4 H+ [periplasm]

4. cytochrome oxidase bd (ubiquinol-8: 2 protons), periplasmatic (CYTBDpp)
   2 H+ [cytosol] + 0.5 O2 [cytosol] + Ubiquinol-8 [cytosol] => H2O [cytosol] + 2 H+ [periplasm] + Ubiquinone-8 [cytosol]

5. formate dehydrogenase (quinone-8: 2 protons), periplasmatic (FDH2pp)
   Formate [cytosol] + 3 H+ [cytosol] + Ubiquinone-8 [cytosol] => CO2 [cytosol] + 2 H+ [periplasm] + Ubiquinol-8 [cytosol]

6. FMNH2-dependent monooxygenase (FDMO), EC 1.14.14.5
   Reduced FMN + Isethionic acid + O2 => FMN + glycolaldehyde + H2O + H+ + Sulfite  (cytosol)
   Genes: Enhydrobacter_aerosaccus_ATCC_27094__.RAST.CDS.2541 or Enhydrobacter_aerosaccus_ATCC_27094__.RAST.CDS.2697

7. FMNH2-dependent monooxygenase (methanesulfonate) (FDMO2), EC 1.14.14.34, 1.14.14.5, 1.14.14.
   Reduced FMN + methanesulfonate + O2 => formaldehyde + FMN + H2O + H+ + Sulfite  (cytosol)
   Genes: Enhydrobacter_aerosaccus_ATCC_27094__.RAST.CDS.2697 or Enhydrobacter_aerosaccus_ATCC_27094__.RAST.CDS.2541

8. FMNH2-dependent monooxygenase (ethanesulfonate) (FDMO3)
   ethanesulfonate + Reduced FMN + O2 => Acetaldehyde + FMN + H2O + H+ + Sulfite  (cytosol)
   Genes: Enhydrobacter_aerosaccus_ATCC_27094__.RAST.CDS.2541 or Enhydrobacter_aerosaccus_ATCC_27094__.RAST.CDS.2697

9. FMNH2-dependent monooxygenase (butanesulfonate) (FDMO4), EC 1.14.14.5
   butanesulfonate + Reduced FMN + O2 => Butanal + FMN + H2O + H+ + Sulfite  (cytosol)
   Genes: Enhydrobacter_aerosaccus_ATCC_27094__.RAST.CDS.2697 or Enhydrobacter_aerosaccus_ATCC_27094__.RAST.CDS.2541

10. FMN-dependent monooxygenase (hexanesulfonate) (FDMO5)
   Reduced FMN + hexanesulfonate + O2 => FMN + H2O + H+ + hexanal + Sulfite  (cytosol)
   Genes: Enhydrobacter_aerosaccus_ATCC_27094__.RAST.CDS.2697 or Enhydrobacter_aerosaccus_ATCC_27094__.RAST.CDS.2541

11. FMNH2-dependent monooxygenase (sulfoacetate) (FDMO6)
   Reduced FMN + O2 + sulfoacetate => FMN + glyoxylate + H2O + H+ + Sulfite  (cytosol)
   Genes: Enhydrobacter_aerosaccus_ATCC_27094__.RAST.CDS.2541 or Enhydrobacter_aerosaccus_ATCC_27094__.RAST.CDS.2697

12. frdo (FRDO), EC 1.18.1.2
   Reduced ferredoxin + NADP+ => Oxidized ferredoxin + H+ + NADPH  (cytosol)
   Genes: Enhydrobacter_aerosaccus_ATCC_27094__.RAST.CDS.712

13. hydrogenase (ubiquinone-8: 2 protons), periplasmatic (HYD1pp)
   Hydrogen [cytosol] + 2 H+ [cytosol] + Ubiquinone-8 [cytosol] => 2 H+ [periplasm] + Ubiquinol-8 [cytosol]

14. NADH dehydrogenase (ubiquinone-8 ) (NADH5), EC 1.6.5.3
   H+ + NADH + Ubiquinone-8 => NAD+ + Ubiquinol-8  (cytosol)
   Genes: (Enhydrobacter_aerosaccus_ATCC_27094__.RAST.CDS.6681 or Enhydrobacter_aerosaccus_ATCC_27094__.RAST.CDS.3279) or Enhydrobacter_aerosaccus_ATCC_27094__.RAST.CDS.2153

15. NADH dehydrogenase (ubiquinone-8 & 3.5 protons), periplasmatic (NADH6pp)
   4.5 H+ [cytosol] + NADH [cytosol] + Ubiquinone-8 [cytosol] => 3.5 H+ [periplasm] + NAD+ [cytosol] + Ubiquinol-8 [cytosol]

16. Nitrate reductase (Ubiquinol-8), periplasmatic (NO3R1pp)
   2 H+ [cytosol] + Nitrate [cytosol] + Ubiquinol-8 [cytosol] => H2O [cytosol] + 2 H+ [periplasm] + Nitrite [cytosol] + Ubiquinone-8 [cytosol]

17. nitrite Reductase (NADH) (NTRIR2x), EC 1.7.1.15
   5 H+ + 3 NADH + Nitrite => 2 H2O + 3 NAD+ + Ammonium  (cytosol)
   Genes: unknown gene and (Enhydrobacter_aerosaccus_ATCC_27094__.RAST.CDS.1645 or Enhydrobacter_aerosaccus_ATCC_27094__.RAST.CDS.2001) and unknown gene

18. cytochrome oxidase bd (menaquinol-8: 2 protons), periplasmatic (CYTBD2pp)
   2 H+ [cytosol] + Menaquinol 8 [cytosol] + 0.5 O2 [cytosol] => H2O [cytosol] + 2 H+ [periplasm] + Menaquinone 8 [cytosol]

19. Hydrogenase (menaquinone8: 2 protons), periplasmatic (HYD2pp)
   Hydrogen [cytosol] + 2 H+ [cytosol] + Menaquinone 8 [cytosol] => 2 H+ [periplasm] + Menaquinol 8 [cytosol]

20. Nitrate reductase (Menaquinol-8), periplasmatic (NO3R2pp)
   2 H+ [cytosol] + Menaquinol 8 [cytosol] + Nitrate [cytosol] => H2O [cytosol] + 2 H+ [periplasm] + Menaquinone 8 [cytosol] + Nitrite [cytosol]

21. NADH dehydrogenase (menaquinone-8 & 0 protons) (NADH10), EC 1.6.5.3
   H+ + Menaquinone 8 + NADH => Menaquinol 8 + NAD+  (cytosol)
   Genes: (Enhydrobacter_aerosaccus_ATCC_27094__.RAST.CDS.3279 or Enhydrobacter_aerosaccus_ATCC_27094__.RAST.CDS.6681) or Enhydrobacter_aerosaccus_ATCC_27094__.RAST.CDS.2153

22. Trimethylamine N-oxide reductase menaquinol 8 (extracellular) irreversible, periplasmatic (TMAOR1epp)
   H+ [periplasm] + Menaquinol 8 [cytosol] + Trimethylamine N-oxide [periplasm] => H2O [periplasm] + Menaquinone 8 [cytosol] + trimethylamine [periplasm]

23. bio1
   0.0030965 10-Formyltetrahydrofolate + 0.0030965 2-Demethylmenaquinone 8 + 0.0030965 5-Methyltetrahydrofolate + 0.0030965 acyl carrier protein + 0.025011 Peptidoglycan polymer (n subunits) + 0.0030965 Adenosylcobalamin + 0.42793 L-alanine + 0.0030965 S-Adenosyl-L-methionine + 0.2467 L-arginine + 0.20083 L-asparagine + 0.20083 L-aspartate + 40.1102 ATP + 0.0030965 calcium(2+) + 0.0030965 Chloride + 0.010648 cardiolipin (tetraoctadecanoyl, n-C18:0) + 0.010648 cardiolipin (14-methyl-hexadecanoyl, anteiso-C17) + 0.010648 cardiolipin (15-methyl-hexadecanoyl, iso-C17) + 0.0030965 CoA + 0.0030965 Co2+ + 0.025011 core oligosaccharide lipid A + 0.084104 CTP + 0.0030965 Cu2+ + 0.076147 L-cysteine + 0.011324 dATP + 0.020712 dCTP + 0.020712 dGTP + DNA replication + 0.02504 dTDP-L-rhamnose + 0.011324 dTTP + 0.0030965 FAD + 0.0030965 Fe2+ + 0.0030965 Fe3+ + 0.21909 L-glutamine + 0.21909 L-glutamate + 0.50987 Glycine + 0.0030965 Reduced glutathione + 0.13541 GTP + 35.5403 H2O + 0.079264 L-histidine + 0.2418 L-isoleucine + 0.0030965 potassium + 0.02504 KDO(2)-lipid IV(A) with laurate + 0.37539 L-leucine + 0.28544 L-lysine + 0.1278 L-methionine + 0.0030965 magnesium + 0.0030965 Mn2+ + 0.0030965 Menaquinone 8 + 0.0030965 NAD+ + 0.0030965 NADP+ + 0.010648 phosphatidylethanolamine (dioctadecanoyl, n-C18:0) + 0.010648 Phosphatidylethanolamine (14-methyl-hexadecanoyl, anteiso-C17) + 0.010648 Phosphatidylethanolamine (15-methyl-hexadecanoyl, iso-C17) + 0.010648 Phosphatidylglycerol (dioctadecanoyl, n-C18:0) + 0.010648 Phosphatidylglycerol (14-methyl-hexadecanoyl, anteiso-C17) + 0.010648 Phosphatidylglycerol (15-methyl-hexadecanoyl, iso-C17) + 0.15452 L-phenylalanine + 0.0030965 Protoheme + 0.18435 L-proline + Protein biosynthesis + 0.0030965 Putrescine + 0.0030965 Pyridoxal 5-phosphate + 0.0030965 Ubiquinone-8 + 0.0030965 Riboflavin + RNA transcription + 0.17946 L-serine + 0.0030965 Siroheme + 0.0030965 sulfate + 0.0030965 Spermidine + 0.0030965 5,6,7,8-Tetrahydrofolate + 0.0030965 Thiamine diphosphate + 0.21107 L-threonine + 0.047202 L-tryptophan + 0.12068 L-tyrosine + 0.025011 Undecaprenyl diphosphate + 0.090832 UTP + 0.35223 L-valine + 0.0030965 Zinc => 0.025011 Peptidoglycan polymer (n-1 subunits) + 40 ADP + 0.0030965 apoprotein + Produced biomass + 0.0030965 Cobinamide + 0.0030965 5,6-Dimethylbenzimidazole + 40 H+ + 39.9969 phosphate + 0.48459 Diphosphate  (cytosol)

24. Trimethylamine N-oxide reductase demethylmenaquinol 8 (extracellular), periplasmatic (TMAOR2epp)
   2-Demethylmenaquinol 8 [cytosol] + H+ [periplasm] + Trimethylamine N-oxide [periplasm] <=> 2-Demethylmenaquinone 8 [cytosol] + H2O [periplasm] + trimethylamine [periplasm]

25. Hydrogenase (Demethylmenaquinone-8: 2 protons) (HYD3), EC 1.12.99.6
   2-Demethylmenaquinone 8 + Hydrogen => 2-Demethylmenaquinol 8  (cytosol)
   Genes: Enhydrobacter_aerosaccus_ATCC_27094__.RAST.CDS.476 and Enhydrobacter_aerosaccus_ATCC_27094__.RAST.CDS.475

26. NADH dehydrogenase (demethylmenaquinone-8 & 0 protons) (NADH9), EC 1.6.5.3
   2-Demethylmenaquinone 8 + H+ + NADH => 2-Demethylmenaquinol 8 + NAD+  (cytosol)
   Genes: (Enhydrobacter_aerosaccus_ATCC_27094__.RAST.CDS.3279 or Enhydrobacter_aerosaccus_ATCC_27094__.RAST.CDS.6681) or Enhydrobacter_aerosaccus_ATCC_27094__.RAST.CDS.2153

Genes: Enhydrobacter_aerosaccus_ATCC_27094__.RAST.CDS.3825, Enhydrobacter_aerosaccus_ATCC_27094__.RAST.CDS.919, Enhydrobacter_aerosaccus_ATCC_27094__.RAST.CDS.68, Enhydrobacter_aerosaccus_ATCC_27094__.RAST.CDS.3826, Enhydrobacter_aerosaccus_ATCC_27094__.RAST.CDS.921, Enhydrobacter_aerosaccus_ATCC_27094__.RAST.CDS.922, Enhydrobacter_aerosaccus_ATCC_27094__.RAST.CDS.3830, Enhydrobacter_aerosaccus_ATCC_27094__.RAST.CDS.2541, Enhydrobacter_aerosaccus_ATCC_27094__.RAST.CDS.2697, Enhydrobacter_aerosaccus_ATCC_27094__.RAST.CDS.712, Enhydrobacter_aerosaccus_ATCC_27094__.RAST.CDS.476, Enhydrobacter_aerosaccus_ATCC_27094__.RAST.CDS.475, Enhydrobacter_aerosaccus_ATCC_27094__.RAST.CDS.3279, Enhydrobacter_aerosaccus_ATCC_27094__.RAST.CDS.6681, Enhydrobacter_aerosaccus_ATCC_27094__.RAST.CDS.2153, Enhydrobacter_aerosaccus_ATCC_27094__.RAST.CDS.1645, Enhydrobacter_aerosaccus_ATCC_27094__.RAST.CDS.2001